Regulon: BnaCnng78580D targets
Species: Brassica napus
Database: PlantRegMap
Method: promoter motif matches that lie in conserved elements or pass the FunTFBS conservation filter

Targets with a functional binding site (FunTFBS) (159):
BnaC03g20960D, BnaC03g43330D, BnaA03g37080D, BnaC03g14940D, BnaC04g13920D, BnaC02g26230D, BnaC03g32600D, BnaC09g52430D, BnaC03g23580D, BnaAnng28290D, BnaA03g15170D, BnaC04g14200D, BnaA06g01660D, BnaA08g09120D, BnaA02g33280D, BnaA07g25190D, BnaC07g03150D, BnaA10g25560D, BnaC06g28910D, BnaA09g38860D, BnaA10g18770D, BnaC08g01130D, BnaC05g40330D, BnaC02g14410D, BnaC04g10080D,
BnaC03g29620D, BnaA05g07180D, BnaA08g10950D, BnaA05g28900D, BnaA06g07470D, BnaA06g06560D, BnaC02g09220D, BnaA08g11840D, BnaC03g08190D, BnaC04g11680D, BnaA03g32480D, BnaC03g34900D, BnaAnng14130D, BNAC02G04260D, BnaC01g04860D, BnaA05g26200D, BnaA03g17530D, BNAA06G28580D, BnaC05g43370D, BnaC09g43860D, BnaC08g40000D, BnaC08g01140D, BnaA07g28890D, BnaC03g24030D, BnaCnng33070D,
BnaA07g25180D, BnaA09g38850D, BnaCnng16180D, BnaC01g23420D, BnaC05g43360D, BnaCnng00500D, BnaC07g03140D, BnaCnng72230D, BnaA05g32910D, BnaA08g28730D, BnaA01g30290D, BnaA09g53820D, BnaC06g24480D, BnaC08g01900D, BnaA08g15360D, BnaCnng10440D, BnaA10g14360D, BnaA10g25550D, BnaA06g28400D, BnaA03g40730D, BnaA06g31020D, BnaC06g24490D, BnaC06g30860D, BnaC07g32280D, BnaA09g00660D,
BnaA09g45900D, BnaA04g06080D, BnaA07g38530D, BnaA03g08190D, BnaC07g24920D, BnaC03g65680D, BnaAnng37060D, BnaC04g47660D, BnaC07g40200D, BnaA07g05040D, BnaC05g02040D, BnaC05g30550D, BnaA07g32820D, BnaA07g01510D, BnaA10g20540D, BnaC08g10970D, BnaC08g33320D, BnaC03g10390D, BnaC08g34680D, BnaC04g55460D, BnaA03g19690D, BnaC05g08230D, BnaC03g29630D, BnaC04g51890D, BnaA10g20060D,
BnaA06g26190D, BnaAnng04910D, BnaAnng37070D, BnaC09g19250D, BnaC02g02780D, BnaA07g01500D, BnaC02g30190D, BnaA04g21750D, BnaC07g06700D, BnaC04g31880D, BnaA03g43700D, BnaA01g02280D, BnaC04g45600D, BnaC01g20450D, BnaC05g25980D, BnaC01g13050D, BnaC04g21200D, BnaC04g07980D, BnaC01g28000D, BnaA10g11090D, BnaCnng20380D, BnaA09g35980D, BnaCnng15660D, BnaCnng63120D, BnaA10g04860D,
BnaC03g62810D, BnaA03g12270D, BnaA09g11970D, BnaA03g43710D, BnaC06g17370D, BnaC03g40820D, BnaC03g11770D, BNAC03G18280D, BnaA09g51020D, BnaA10g11900D, BnaA06g22860D, BnaC08g03940D, BnaCnng16340D, BnaC09g37120D, BnaC06g12850D, BnaC01g13040D, BnaC06g01120D, BnaA08g23930D, BnaC08g39970D, BnaCnng48600D, BnaA03g50710D, BnaC07g29260D, BnaA07g33460D, BnaA05g28890D, BnaC09g42490D,
BnaC07g31660D, BnaC09g43640D, BnaC04g21190D, BnaC05g33520D, BnaC09g48240D, BnaA07g16960D, BnaA02g33270D, BnaC02g14400D, BNAA06G08900D
